Organism: Methylococcus capsulatus
Category: Metabolite Pathway / Metabolic
Propagated by homology from SMP0290488

## Description
The benzoate catabolism pathway is a key metabolic pathway that allows bacteria to utilize benzoate as a carbon source and involves the conversion of benzoate into intermediates that can enter the citric acid cycle. The benABCD operon responsible contains 4 genes benA, benB, benC, benD. The operon is activated by the benM gene which encodes for a transcriptional regulator and is outside of this operon. This operon is activated in the presence of benzoate, which binds to the transcriptional regulator, enhancing its ability to bind the promoter and facilitate RNA polymerase recruitment, thus initiating transcription. benA encodes benzoate 1,2-dioxygenase alpha subunit, which is part of the enzyme complex that catalyzes the initial dioxygenation of benzoate to form catechol which enters the catechil ortho-cleavage pathway and eventually feeds the TCA cycle. benB encodes benzoate 1,2-dioxygenase beta subunit, which works in conjunction with BenA to catalyze the same reaction. benC encodes a reductase that reduces NAD to NADH which is required in the BenAB complex for the dioxygenation reaction to form dihydrodiol. benD encodes cis-1,2-dihydroxycyclohexa-3,5-diene-1-carboxylate dehydrogenase, which converts the intermediate product (dihydrodiol) into catechol. Additionally, the operon is influenced by benK and benP which are also outside of the operon and encode for membrane transporters involved in the uptake of benzoate into the cell.

## Proteins
RpoA

## Genes in the diagram
rpoA, rpoZ, MCNOR_1698, recA, rbcR, MCNOR_0285, nasA, mmoC, fabG, leuB

## Compounds and other labels in the diagram
Benzoic acid; Carbon dioxide; Carboxylate; Catechol; cis,cis-Muconic acid; Hydrogen Ion; NAD; NADH; Oxidized ferredoxin; Oxygen; Promoter; Reduced ferredoxin

Pathway: Benzoate Catabolism Pathway (benABCD Operon Activation) (SMP0540714)